Brassinosteroid biosynthesis II

Organism: Eragrostis curvula
Source: Plant Reactome R-ECU-1119456; GO: brassinosteroid biosynthetic process (GO:0016132)

Inferred computationally, by protein orthology, from the curated rice pathway; names of forms and residue numbers follow that pathway's proteins.

Part of: Hormone signaling, transport, and metabolism

Steps:

Step 1. (22alpha)-hydroxy-campest-4-en-3-one+NADPH->(22alpha)-hydroxy-5alpha-campestan-3-one+NADP+
Inputs: (22alpha)-hydroxy-campest-4-en-3-one + NADPH + H+
Outputs: (22alpha)-hydroxy-5alpha-campestan-3-one + NADP+
Compartment: cytosol
Enzyme or catalyst: 3-oxo-5-alpha-steroid 4-dehydrogenase, 3-oxo-5-alpha-steroid 4-dehydrogenase activity (EC 1.3.99.5)
Where:
  (22alpha)-hydroxy-campest-4-en-3-one = (22S)-22-hydroxycampest-4-en-3-one
  (22alpha)-hydroxy-5alpha-campestan-3-one = (5alpha,22S,24R)-22-hydroxyergostan-3-one
  3-oxo-5-alpha-steroid 4-dehydrogenase = any of Homologues of 3-oxo-5-alpha-steroid 4-dehydrogenase (LOC_OS01G05670.1), EJB05_39625, Homologues of 3-oxo-5-alpha-steroid 4-dehydrogenase (LOC_OS07G06800.1)
  Homologues of 3-oxo-5-alpha-steroid 4-dehydrogenase (LOC_OS01G05670.1) = any of EJB05_31546, EJB05_31566
  Homologues of 3-oxo-5-alpha-steroid 4-dehydrogenase (LOC_OS07G06800.1) = any of EJB05_15021, EJB05_15020, EJB05_15022

Genes (6): EJB05_15020, EJB05_15021, EJB05_15022, EJB05_31546, EJB05_31566, EJB05_39625